MapMan bin: Protein biosynthesis > translation initiation > Pre-Initiation Complex (PIC) module > eIF1 PIC assembly factor activity > assembly factor (eIF1A)
Species: Citrus clementina
Database: MapMan bin assignment (PLAZA 5.0)
Identifier: 17.4.1.1.2
Parent bin: Protein biosynthesis > translation initiation > Pre-Initiation Complex (PIC) module > eIF1 PIC assembly factor activity

Genes assigned to this bin (2):
- LOC18050100 (eukaryotic translation initiation factor 1A)
- LOC18051413 (eukaryotic translation initiation factor 1A)
